Organism: Lotus japonicus
Source: PlantRegMap
Method: promoter scan with the factor's binding motif, no further support

Genes with the motif in their promoter (1238):
Lj0g3v0002679, Lj3g3v2889720, Lj4g3v0409510, Lj1g3v0395810, Lj2g3v1339090, Lj3g3v0840550, Lj3g3v1556600, Lj1g3v0898710, Lj6g3v2171830, Lj0g3v0231449, Lj0g3v0045039, Lj2g3v1338930, Lj4g3v1037610, Lj6g3v0802330, Lj0g3v0272409, Lj0g3v0248599, Lj5g3v0855730, Lj3g3v3523890, Lj0g3v0032479, Lj5g3v1737140, Lj0g3v0042699, Lj2g3v0636000, Lj0g3v0077069, Lj4g3v2631030, Lj1g3v3642110,
Lj2g3v1932950, Lj0g3v0074889, Lj2g3v1828330, Lj3g3v0797460, Lj6g3v0773850, Lj0g3v0240589, Lj0g3v0008389, Lj1g3v0318230, Lj6g3v1008090, Lj1g3v2141020, Lj0g3v0193079, Lj4g3v1107890, Lj0g3v0249019, Lj0g3v0247469, Lj0g3v0171469, Lj6g3v1491430, Lj2g3v2017420, Lj4g3v0365660, Lj4g3v1000030, Lj6g3v0933780, Lj3g3v2576640, Lj5g3v2123610, Lj2g3v0561270, Lj0g3v0141059, Lj0g3v0166469,
Lj1g3v1930180, Lj2g3v2002180, Lj3g3v1876260, Lj5g3v0539710, Lj5g3v0975940, Lj0g3v0190959, Lj4g3v1328890, Lj3g3v2719850, Lj0g3v0107109, Lj1g3v2938570, Lj0g3v0089629, Lj3g3v2247050, Lj0g3v0194449, Lj4g3v0668280, Lj5g3v0615870, Lj0g3v0209139, Lj1g3v2068820, Lj0g3v0016309, Lj5g3v1174350, Lj2g3v1069320, Lj0g3v0083929, Lj5g3v0144450, Lj4g3v1329740, Lj1g3v3834110, Lj0g3v0226399,
Lj4g3v0472830, Lj5g3v2030890, Lj1g3v2377950, Lj1g3v0913110, Lj0g3v0096239, Lj0g3v0265199, Lj0g3v0130589, Lj3g3v1956720, Lj4g3v1202210, Lj0g3v0048429, Lj1g3v4830320, Lj5g3v1696820, Lj1g3v0318580, Lj4g3v1539310, Lj4g3v3114590, Lj0g3v0227649, Lj3g3v3056890, Lj0g3v0047569, Lj2g3v1644370, Lj0g3v0149229, Lj0g3v0096139, Lj0g3v0255769, Lj1g3v1382050, Lj4g3v2527090, Lj3g3v3386650,
Lj4g3v2823360, Lj1g3v1638660, Lj0g3v0238349, Lj0g3v0120699, Lj6g3v2286310, Lj0g3v0206399, Lj4g3v1334900, Lj0g3v0003509, Lj1g3v0318840, Lj4g3v1539300, Lj1g3v1079060, Lj0g3v0034829, Lj4g3v2573960, Lj0g3v0272959, Lj0g3v0248669, Lj0g3v0122719, Lj3g3v1933090, Lj1g3v4419880, Lj1g3v4288910, Lj5g3v0975610, Lj4g3v2370480, Lj5g3v0539520, Lj0g3v0259949, Lj2g3v0286920, Lj1g3v1560180,
Lj0g3v0261869, Lj0g3v0284119, Lj0g3v0040649, Lj0g3v0184139, Lj0g3v0173949, Lj2g3v1337600, Lj2g3v1019830, Lj2g3v1024260, Lj0g3v0009079, Lj2g3v0227050, Lj1g3v1697880, Lj6g3v1887890, Lj6g3v1824240, Lj1g3v4578460, Lj1g3v0175780, Lj3g3v1993740, Lj0g3v0241179, Lj0g3v0148089, Lj0g3v0131659, Lj0g3v0201679, Lj0g3v0170729, Lj2g3v0742020, Lj0g3v0020389, Lj0g3v0074899, Lj0g3v0138569,
Lj4g3v1440790, Lj1g3v3975250, Lj5g3v1170960, Lj1g3v0318010, Lj4g3v0484090, Lj0g3v0048059, Lj5g3v1174550, Lj5g3v1595250, Lj0g3v0017469, Lj0g3v0056489, Lj1g3v0450200, Lj1g3v3834350, Lj4g3v2775550, Lj5g3v0706520, Lj0g3v0230809, Lj0g3v0129359, Lj4g3v0385760, Lj3g3v1855790, Lj0g3v0127999, Lj0g3v0185029, Lj3g3v0685950, Lj1g3v2471300, Lj1g3v4226740, Lj4g3v0336130, Lj4g3v1218330,
Lj1g3v1663410, Lj2g3v0658240, Lj1g3v0948720, Lj0g3v0078899, Lj2g3v1457500, Lj1g3v1931330, Lj0g3v0130409, Lj0g3v0017949, Lj4g3v0962140, Lj0g3v0260459, Lj0g3v0060729, Lj1g3v4998430, Lj3g3v0821190, Lj0g3v0078969, Lj3g3v1665970, Lj4g3v0975510, Lj2g3v1468430, Lj2g3v0136520, Lj1g3v4647630, Lj5g3v1601790, Lj2g3v0633880, Lj0g3v0234829, Lj0g3v0012079, Lj0g3v0077669, Lj0g3v0242139,
Lj5g3v1999020, Lj4g3v0758060, Lj0g3v0132609, Lj5g3v0508330, Lj0g3v0242919, Lj1g3v0415410, Lj0g3v0170549, Lj6g3v0519470, Lj0g3v0016239, Lj0g3v0286129, Lj4g3v1880220, Lj4g3v3114600, Lj0g3v0215089, Lj4g3v2141350, Lj0g3v0000329, Lj3g3v0002140, Lj3g3v2187070, Lj4g3v0338410, Lj5g3v0404800, Lj0g3v0096219, Lj3g3v0938080, Lj2g3v1373490, Lj2g3v0914310, Lj1g3v3329460, Lj4g3v0865390,
Lj4g3v0793320, Lj3g3v2483040, Lj4g3v1333600, Lj0g3v0244169, Lj6g3v2044530, Lj1g3v2295070, Lj0g3v0275979, Lj6g3v1918180, Lj4g3v0998990, Lj1g3v1779040, Lj2g3v1277930, Lj0g3v0196389, Lj0g3v0087509, Lj2g3v1643230, Lj1g3v0250090, Lj2g3v1984480, Lj0g3v0278749, Lj4g3v0575520, Lj1g3v0593700, Lj0g3v0077699, Lj3g3v1788920, Lj0g3v0004059, Lj0g3v0233659, Lj4g3v0496780, Lj0g3v0255469,
Lj4g3v1062210, Lj5g3v2147200, Lj0g3v0217159, Lj0g3v0273199, Lj3g3v2720250, Lj0g3v0210939, Lj0g3v0119369, Lj2g3v1014190, Lj4g3v2527080, Lj0g3v0070319, Lj4g3v0816850, Lj3g3v2575610, Lj0g3v0138579, Lj0g3v0056519, Lj3g3v0462040, Lj0g3v0230429, Lj1g3v2994520, Lj0g3v0074909, Lj1g3v4093260, Lj1g3v3975230, Lj5g3v1949710, Lj3g3v0139550, Lj2g3v2902520, Lj4g3v0462510, Lj1g3v4516010,
Lj2g3v0561250, Lj2g3v1277630, Lj3g3v3776630, Lj0g3v0003069, Lj0g3v0039249, Lj0g3v0185349, Lj0g3v0015089, Lj3g3v2401870, Lj1g3v0037750, Lj3g3v3247350, Lj1g3v0841530, Lj6g3v1984660, Lj0g3v0231869, Lj1g3v0270450, Lj0g3v0068769, Lj5g3v1129560, Lj5g3v0841040, Lj1g3v4450490, Lj4g3v3113490, Lj5g3v0670430, Lj5g3v0466020, Lj1g3v2596950, Lj0g3v0048049, Lj0g3v0283069, Lj0g3v0146089,
Lj4g3v0962290, Lj0g3v0097709, Lj4g3v1896060, Lj4g3v1736140, Lj4g3v2018260, Lj3g3v0549670, Lj0g3v0217149, Lj0g3v0171889, Lj6g3v0585850, Lj0g3v0264849, Lj1g3v1222550, Lj0g3v0125479, Lj3g3v1770600, Lj1g3v4722780, Lj6g3v1213000, Lj5g3v2029750, Lj0g3v0261999, Lj1g3v3255670, Lj1g3v4864310, Lj4g3v0483980, Lj5g3v0529320, Lj6g3v1812140, Lj5g3v1827340, Lj1g3v2608090, Lj1g3v1222330,
Lj5g3v0588890, Lj4g3v0336400, Lj6g3v1382410, Lj2g3v2146080, Lj6g3v0815780, Lj0g3v0133709, Lj5g3v0746950, Lj0g3v0259739, Lj2g3v2534440, Lj2g3v2376990, Lj3g3v0614750, Lj4g3v0473410, Lj3g3v0115900, Lj2g3v0636190, Lj1g3v0948750, Lj1g3v4875730, Lj2g3v0744300, Lj5g3v2215030, Lj2g3v1438500, Lj1g3v4419930, Lj0g3v0073619, Lj0g3v0258019, Lj2g3v1035900, Lj0g3v0221889, Lj3g3v1507240,
Lj2g3v0632660, Lj0g3v0184409, Lj0g3v0074039, Lj5g3v1204360, Lj2g3v3109880, Lj4g3v2350030, Lj1g3v1079270, Lj0g3v0101559, Lj2g3v0609610, Lj1g3v4693240, Lj1g3v1091540, Lj0g3v0236199, Lj0g3v0134509, Lj4g3v1388930, Lj5g3v1004210, Lj0g3v0224039, Lj4g3v1152950, Lj2g3v3339430, Lj1g3v1380890, Lj0g3v0242819, Lj1g3v1480650, Lj0g3v0116049, Lj0g3v0219649, Lj2g3v1705480, Lj3g3v2737570,
Lj1g3v0594750, Lj2g3v1985200, Lj1g3v0263020, Lj0g3v0107559, Lj1g3v3381320, Lj5g3v0876080, Lj3g3v0462310, Lj3g3v3363530, Lj5g3v0123230, Lj5g3v0900840, Lj4g3v0654310, Lj0g3v0174089, Lj6g3v1018350, Lj4g3v1316230, Lj4g3v3019470, Lj4g3v0654120, Lj4g3v1614670, Lj3g3v0964200, Lj2g3v2377010, Lj1g3v4807590, Lj5g3v0670740, Lj0g3v0118209, Lj0g3v0054659, Lj3g3v0424150, Lj1g3v2053010,
Lj4g3v2400720, Lj0g3v0089639, Lj1g3v4579120, Lj0g3v0242779, Lj1g3v1526150, Lj0g3v0168679, Lj0g3v0156339, Lj0g3v0171459, Lj0g3v0207449, Lj0g3v0059319, Lj0g3v0014189, Lj0g3v0002669, Lj5g3v0087250, Lj0g3v0151939, Lj1g3v5033400, Lj0g3v0084489, Lj5g3v0817560, Lj4g3v2400800, Lj1g3v1932750, Lj0g3v0278729, Lj3g3v3189710, Lj4g3v2976890, Lj4g3v0758040, Lj2g3v2411380, Lj1g3v1821040,
Lj1g3v1148650, Lj2g3v3341840, Lj0g3v0255759, Lj4g3v1330080, Lj5g3v1999010, Lj0g3v0072839, Lj0g3v0010799, Lj2g3v0919470, Lj5g3v1176820, Lj0g3v0071819, Lj0g3v0181259, Lj5g3v0941840, Lj4g3v2976900, Lj0g3v0240259, Lj2g3v0766620, Lj4g3v2742800, Lj3g3v2315320, Lj0g3v0249379, Lj1g3v1501530, Lj0g3v0149589, Lj2g3v2000330, Lj0g3v0123849, Lj0g3v0179579, Lj0g3v0181469, Lj3g3v2577190,
Lj4g3v1273690, Lj6g3v0585840, Lj4g3v1202030, Lj0g3v0249419, Lj2g3v1646650, Lj4g3v3099540, Lj4g3v0340850, Lj6g3v1812090, Lj0g3v0057219, Lj1g3v3317390, Lj0g3v0119509, Lj1g3v3767090, Lj5g3v0404870, Lj0g3v0274539, Lj0g3v0064529, Lj0g3v0141219, Lj0g3v0139149, Lj0g3v0162159, Lj0g3v0097699, Lj3g3v2282430, Lj0g3v0175679, Lj0g3v0014209, Lj1g3v4419900, Lj0g3v0164039, Lj0g3v0036569,
Lj2g3v2748860, Lj2g3v0632460, Lj1g3v1317020, Lj2g3v0776990, Lj1g3v2611560, Lj3g3v2995880, Lj0g3v0264389, Lj1g3v4691480, Lj3g3v2174830, Lj1g3v3975780, Lj5g3v0942040, Lj0g3v0105399, Lj6g3v0014530, Lj0g3v0275009, Lj3g3v0730170, Lj0g3v0227639, Lj1g3v0330940, Lj5g3v1793420, Lj4g3v2093720, Lj0g3v0017389, Lj4g3v0484860, Lj2g3v2537500, Lj6g3v0927620, Lj0g3v0152309, Lj0g3v0250379,
Lj4g3v2373750, Lj1g3v3439010, Lj3g3v2745080, Lj0g3v0009019, Lj2g3v1068500, Lj1g3v3268860, Lj0g3v0058949, Lj0g3v0039779, Lj0g3v0141089, Lj1g3v1148640, Lj1g3v3329570, Lj0g3v0003729, Lj5g3v1902660, Lj3g3v0754890, Lj0g3v0084459, Lj0g3v0225089, Lj1g3v1318250, Lj0g3v0091219, Lj0g3v0073409, Lj2g3v2900230, Lj0g3v0086879, Lj6g3v2274970, Lj1g3v2052990, Lj0g3v0002759, Lj0g3v0129309,
Lj1g3v1302670, Lj3g3v0948320, Lj1g3v2994510, Lj4g3v3099230, Lj0g3v0166619, Lj0g3v0070229, Lj5g3v0626700, Lj1g3v4753360, Lj3g3v2575600, Lj3g3v0950400, Lj0g3v0278739, Lj3g3v2319420, Lj0g3v0284459, Lj2g3v3318870, Lj0g3v0137229, Lj1g3v2295230, Lj0g3v0186249, Lj0g3v0177819, Lj0g3v0224649, Lj5g3v1808060, Lj6g3v1055580, Lj0g3v0175149, Lj4g3v0462640, Lj0g3v0070729, Lj0g3v0239089,
Lj2g3v1989070, Lj0g3v0227429, Lj0g3v0100759, Lj0g3v0228339, Lj2g3v0945260, Lj1g3v0270420, Lj0g3v0016899, Lj2g3v0677970, Lj2g3v1056990, Lj0g3v0233719, Lj4g3v2603710, Lj3g3v1487180, Lj4g3v2905430, Lj6g3v0727860, Lj0g3v0143329, Lj0g3v0077219, Lj3g3v2027390, Lj0g3v0060899, Lj1g3v4696550, Lj2g3v0000040, Lj0g3v0190589, Lj0g3v0123609, Lj2g3v0777000, Lj3g3v2441850, Lj0g3v0183719,
Lj1g3v5020740, Lj3g3v3326020, Lj5g3v0296250, Lj3g3v1461460, Lj3g3v1487080, Lj0g3v0043199, Lj4g3v0654590, Lj5g3v0539760, Lj0g3v0284199, Lj5g3v1206710, Lj0g3v0013859, Lj0g3v0225129, Lj5g3v0002050, Lj0g3v0110919, Lj0g3v0287089, Lj3g3v3765480, Lj4g3v2367310, Lj1g3v4083190, Lj4g3v0423240, Lj5g3v1696980, Lj0g3v0244419, Lj2g3v0718100, Lj2g3v1550010, Lj3g3v1101670, Lj3g3v1953340,
Lj0g3v0171189, Lj2g3v3109890, Lj5g3v0780720, Lj4g3v0643880, Lj3g3v2297640, Lj4g3v0619920, Lj1g3v1079150, Lj0g3v0060629, Lj1g3v2582310, Lj1g3v4446570, Lj0g3v0266309, Lj6g3v1887900, Lj3g3v2330800, Lj4g3v1334730, Lj3g3v3261480, Lj0g3v0071259, Lj0g3v0088299, Lj0g3v0223839, Lj4g3v0708650, Lj0g3v0055099, Lj1g3v4763920, Lj2g3v3105990, Lj4g3v2226750, Lj0g3v0126429, Lj0g3v0190179,
Lj1g3v0593710, Lj2g3v1403800, Lj0g3v0136109, Lj6g3v1972260, Lj4g3v0620260, Lj5g3v1176880, Lj0g3v0148209, Lj1g3v4139330, Lj2g3v1968200, Lj2g3v1378760, Lj2g3v2522130, Lj0g3v0081499, Lj0g3v0228919, Lj6g3v1559300, Lj1g3v2432900, Lj3g3v1015510, Lj1g3v1812220, Lj3g3v0755700, Lj3g3v3261470, Lj0g3v0057939, Lj1g3v4578650, Lj5g3v2046120, Lj0g3v0017899, Lj2g3v3149530, Lj5g3v1605680,
Lj1g3v4548980, Lj1g3v4753230, Lj2g3v2001500, Lj0g3v0243819, Lj4g3v1773650, Lj1g3v2139740, Lj1g3v1930170, Lj0g3v0287809, Lj0g3v0280459, Lj3g3v0950960, Lj1g3v2940660, Lj0g3v0247349, Lj3g3v0730150, Lj0g3v0103449, Lj3g3v1790340, Lj0g3v0077199, Lj0g3v0173679, Lj0g3v0256569, Lj4g3v1334890, Lj0g3v0181849, Lj0g3v0130099, Lj0g3v0231889, Lj2g3v1903240, Lj2g3v1734600, Lj3g3v0307970,
Lj3g3v2735120, Lj4g3v0962150, Lj0g3v0100769, Lj4g3v0473670, Lj1g3v0841520, Lj6g3v0410610, Lj0g3v0090809, Lj0g3v0222569, Lj1g3v1079460, Lj0g3v0074099, Lj1g3v3244590, Lj0g3v0221749, Lj4g3v0633580, Lj2g3v0194400, Lj6g3v1139660, Lj5g3v0586590, Lj3g3v3302730, Lj0g3v0158569, Lj4g3v0654390, Lj0g3v0049869, Lj0g3v0257319, Lj5g3v1208440, Lj1g3v4433180, Lj2g3v3303500, Lj0g3v0090729,
Lj4g3v1273840, Lj0g3v0049539, Lj1g3v3023530, Lj0g3v0125489, Lj0g3v0246969, Lj1g3v4875720, Lj5g3v1697660, Lj0g3v0041309, Lj0g3v0272889, Lj5g3v0876070, Lj6g3v2041890, Lj1g3v2096070, Lj0g3v0243089, Lj3g3v1666180, Lj4g3v0770820, Lj1g3v1526190, Lj4g3v0669750, Lj4g3v2825510, Lj4g3v2731580, Lj4g3v0575500, Lj5g3v0670480, Lj1g3v3329120, Lj0g3v0234779, Lj2g3v2795590, Lj0g3v0272879,
Lj1g3v4340030, Lj1g3v1290370, Lj5g3v0086230, Lj2g3v1035910, Lj3g3v1845290, Lj2g3v0694690, Lj0g3v0114309, Lj3g3v2848740, Lj4g3v0960030, Lj2g3v0911900, Lj0g3v0077239, Lj2g3v0636300, Lj0g3v0196379, Lj6g3v2017410, Lj5g3v0309100, Lj3g3v3016580, Lj0g3v0117679, Lj3g3v0797330, Lj1g3v5020730, Lj6g3v1302980, Lj0g3v0054389, Lj0g3v0140429, Lj2g3v1201240, Lj0g3v0125779, Lj2g3v1468550,
Lj6g3v1105010, Lj3g3v2635560, Lj3g3v0948430, Lj0g3v0261399, Lj3g3v1790330, Lj1g3v4316410, Lj0g3v0042469, Lj0g3v0207869, Lj0g3v0016089, Lj2g3v1659240, Lj0g3v0274119, Lj2g3v0088850, Lj4g3v1880830, Lj2g3v1105380, Lj6g3v1931500, Lj5g3v0466010, Lj0g3v0124809, Lj3g3v0719960, Lj4g3v0575510, Lj1g3v3646370, Lj3g3v1844260, Lj6g3v0727850, Lj1g3v4899070, Lj4g3v1107500, Lj4g3v1286110,
Lj0g3v0046409, Lj2g3v2843430, Lj6g3v0040200, Lj0g3v0277719, Lj0g3v0112399, Lj0g3v0168999, Lj4g3v0258670, Lj1g3v4691530, Lj5g3v1003840, Lj0g3v0022019, Lj2g3v2676970, Lj0g3v0093529, Lj0g3v0283989, Lj0g3v0274159, Lj0g3v0195939, Lj2g3v0690100, Lj0g3v0178359, Lj4g3v1331720, Lj3g3v0397420, Lj4g3v0473010, Lj2g3v1536330, Lj2g3v0932670, Lj1g3v4830330, Lj0g3v0263469, Lj4g3v2754380,
Lj0g3v0265569, Lj0g3v0115599, Lj1g3v4482340, Lj0g3v0202309, Lj4g3v2120490, Lj0g3v0033869, Lj1g3v0450210, Lj1g3v0409040, Lj3g3v0075610, Lj3g3v0821220, Lj0g3v0109569, Lj0g3v0148329, Lj4g3v2214800, Lj2g3v1984620, Lj0g3v0178659, Lj4g3v0513470, Lj0g3v0262229, Lj1g3v1650190, Lj0g3v0045419, Lj4g3v0408340, Lj0g3v0146079, Lj0g3v0035319, Lj1g3v2580720, Lj4g3v0709670, Lj5g3v0196900,
Lj6g3v1916000, Lj0g3v0032689, Lj0g3v0138529, Lj0g3v0258009, Lj5g3v1118430, Lj2g3v1045950, Lj1g3v0862810, Lj2g3v0561240, Lj1g3v2512640, Lj3g3v1129030, Lj3g3v1015470, Lj0g3v0067739, Lj1g3v4693250, Lj4g3v2376300, Lj0g3v0007919, Lj0g3v0260469, Lj4g3v2325810, Lj1g3v4434220, Lj0g3v0121519, Lj0g3v0104679, Lj0g3v0221449, Lj1g3v3268810, Lj4g3v0233970, Lj0g3v0132759, Lj4g3v2313610,
Lj1g3v3457470, Lj0g3v0108089, Lj1g3v2979250, Lj0g3v0060709, Lj3g3v1865960, Lj4g3v0153890, Lj0g3v0139999, Lj5g3v1415200, Lj1g3v1720090, Lj4g3v0473200, Lj1g3v1932740, Lj3g3v0965770, Lj0g3v0082629, Lj0g3v0094549, Lj2g3v2001530, Lj3g3v1665660, Lj1g3v1697870, Lj1g3v1786180, Lj4g3v0999000, Lj0g3v0223919, Lj4g3v3113930, Lj4g3v2250350, Lj3g3v0424060, Lj1g3v4550110, Lj2g3v2509010,
Lj0g3v0280309, Lj5g3v0921280, Lj0g3v0082789, Lj3g3v3312840, Lj3g3v0965780, Lj5g3v2258500, Lj0g3v0145859, Lj5g3v0540000, Lj0g3v0100799, Lj0g3v0245339, Lj1g3v2071040, Lj3g3v2768280, Lj0g3v0014429, Lj5g3v2013860, Lj4g3v2093710, Lj5g3v0112010, Lj2g3v2001570, Lj2g3v3106160, Lj4g3v0901370, Lj0g3v0172149, Lj0g3v0269629, Lj0g3v0199619, Lj2g3v2948520, Lj6g3v1008100, Lj2g3v1024240,
Lj1g3v4694360, Lj0g3v0017889, Lj0g3v0176659, Lj6g3v0773860, Lj0g3v0272359, Lj2g3v0076290, Lj0g3v0128769, Lj2g3v0911870, Lj1g3v0705410, Lj0g3v0013849, Lj0g3v0150399, Lj5g3v0086220, Lj3g3v0948280, Lj4g3v2642130, Lj0g3v0060429, Lj2g3v0915110, Lj0g3v0216419, Lj2g3v1984160, Lj4g3v3113370, Lj6g3v1812100, Lj2g3v0604320, Lj4g3v0680890, Lj3g3v1800420, Lj0g3v0010079, Lj5g3v2056210,
Lj0g3v0214099, Lj1g3v0715620, Lj0g3v0261929, Lj0g3v0196719, Lj5g3v0817410, Lj1g3v0270400, Lj6g3v1513850, Lj0g3v0263969, Lj3g3v3513750, Lj2g3v0632030, Lj3g3v3085550, Lj1g3v2898480, Lj0g3v0233889, Lj1g3v4957790, Lj4g3v0937810, Lj1g3v3608410, Lj0g3v0248059, Lj2g3v0934080, Lj0g3v0095709, Lj0g3v0287079, Lj0g3v0035529, Lj4g3v2820010, Lj1g3v1501520, Lj0g3v0154669, Lj1g3v3404300,
Lj0g3v0035569, Lj0g3v0282849, Lj0g3v0070209, Lj6g3v0927400, Lj0g3v0209149, Lj6g3v1916140, Lj5g3v1498100, Lj2g3v2704420, Lj1g3v5020810, Lj1g3v0524390, Lj0g3v0224029, Lj1g3v4289080, Lj2g3v0777400, Lj0g3v0116509, Lj0g3v0212539, Lj2g3v0216910, Lj1g3v2268330, Lj1g3v0450140, Lj0g3v0016099, Lj6g3v0204690, Lj0g3v0152159, Lj4g3v0096290, Lj1g3v3407660, Lj2g3v0776950, Lj5g3v2099670,
Lj2g3v1734810, Lj1g3v1290550, Lj0g3v0194539, Lj0g3v0118529, Lj0g3v0035559, Lj3g3v0765880, Lj1g3v4252320, Lj1g3v0524400, Lj0g3v0004489, Lj4g3v1334980, Lj1g3v0415790, Lj1g3v4668090, Lj4g3v1629950, Lj1g3v0415800, Lj0g3v0118659, Lj4g3v2021650, Lj0g3v0169669, Lj0g3v0171869, Lj0g3v0257639, Lj1g3v4048450, Lj5g3v0670410, Lj3g3v0339240, Lj1g3v3580410, Lj0g3v0024059, Lj6g3v0437200,
Lj0g3v0272039, Lj5g3v1815070, Lj2g3v2002750, Lj5g3v0710970, Lj1g3v4047260, Lj0g3v0257049, Lj1g3v4340040, Lj0g3v0244119, Lj0g3v0269689, Lj2g3v1306310, Lj2g3v0663760, Lj6g3v0496220, Lj2g3v0704970, Lj0g3v0213769, Lj4g3v1388660, Lj1g3v2852510, Lj0g3v0129779, Lj1g3v2765520, Lj1g3v1815500, Lj5g3v2099620, Lj1g3v3405570, Lj1g3v3943590, Lj0g3v0054399, Lj3g3v1666230, Lj3g3v3155110,
Lj2g3v1804130, Lj1g3v3444270, Lj6g3v0802320, Lj4g3v0680880, Lj5g3v0615860, Lj0g3v0093609, Lj0g3v0039299, Lj3g3v3701240, Lj1g3v2035050, Lj0g3v0196249, Lj0g3v0172409, Lj0g3v0264399, Lj1g3v3354090, Lj1g3v4921060.3, Lj1g3v2265100, Lj4g3v3002800, Lj2g3v3403240, Lj0g3v0171649, Lj1g3v0264360, Lj0g3v0229179, Lj0g3v0225969, Lj1g3v4275520, Lj4g3v0450720, Lj4g3v1549420, Lj0g3v0043519,
Lj2g3v2003020, Lj5g3v1003290, Lj1g3v2093410, Lj2g3v1510610, Lj4g3v2281910, Lj1g3v4864280, Lj2g3v1392650, Lj0g3v0218739, Lj4g3v0654380, Lj5g3v0508050, Lj2g3v0000240, Lj0g3v0166769, Lj5g3v1015790, Lj5g3v0528870, Lj1g3v3217890, Lj0g3v0087669, Lj0g3v0275849, Lj5g3v1497890, Lj0g3v0099679, Lj0g3v0142059, Lj1g3v3975150, Lj1g3v0605150, Lj3g3v3690020, Lj1g3v3975670, Lj0g3v0179999,
Lj2g3v0690090, Lj2g3v0178250, Lj0g3v0253309, Lj0g3v0006669, Lj2g3v2087930, Lj4g3v2573620, Lj3g3v1336980, Lj0g3v0286859, Lj0g3v0098939, Lj6g3v1604040, Lj0g3v0062009, Lj1g3v1353710, Lj1g3v3765030, Lj5g3v0526580, Lj1g3v2125960, Lj3g3v3087210, Lj1g3v4226750, Lj1g3v4483790, Lj0g3v0256079, Lj5g3v0838740, Lj2g3v0704960, Lj0g3v0039309, Lj0g3v0056549, Lj5g3v1004200, Lj4g3v0770910,
Lj0g3v0257529, Lj3g3v0932390, Lj0g3v0132179, Lj6g3v0802140, Lj1g3v4578910, Lj2g3v1415080, Lj2g3v1129570, Lj0g3v0094079, Lj1g3v2393290, Lj1g3v4864300, Lj0g3v0097389, Lj0g3v0137239, Lj1g3v1786300, Lj4g3v2192520, Lj4g3v0818950, Lj3g3v3085700, Lj5g3v1412950, Lj0g3v0236359, Lj4g3v0880220, Lj1g3v4156080, Lj4g3v1261370, Lj0g3v0168039, Lj1g3v3328920, Lj2g3v1734630, Lj2g3v1019820,
Lj3g3v2441830, Lj4g3v1412070, Lj0g3v0099649, Lj5g3v1174560, Lj3g3v0948300, Lj0g3v0000279, Lj5g3v0255590, Lj2g3v1873570, Lj0g3v0077899, Lj5g3v1003280, Lj0g3v0179749, Lj1g3v2626050, Lj2g3v1468560, Lj1g3v2809400, Lj0g3v0154849, Lj4g3v0462740, Lj4g3v1000040, Lj5g3v2264090, Lj3g3v0938090, Lj4g3v2139650, Lj0g3v0096729, Lj1g3v3902530, Lj4g3v2141360, Lj4g3v1329470, Lj3g3v1770610,
Lj0g3v0013299, Lj6g3v0217240, Lj2g3v2002520, Lj5g3v1015440, Lj0g3v0077649, Lj4g3v2376220, Lj1g3v2852400, Lj5g3v0109840, Lj0g3v0035409, Lj2g3v0777410, Lj1g3v3329480, Lj0g3v0166759, Lj4g3v1287260, Lj2g3v1902050, Lj4g3v0189980, Lj1g3v3137820.2, Lj0g3v0234109, Lj0g3v0243329, Lj0g3v0105659, Lj0g3v0169659, Lj0g3v0091529, Lj4g3v2788040, Lj3g3v0614740, Lj1g3v4484140, Lj3g3v3312880,
Lj3g3v1404110, Lj5g3v1811780, Lj5g3v1208430, Lj0g3v0086609, Lj0g3v0073379, Lj3g3v2807890, Lj0g3v0236429, Lj0g3v0172489, Lj5g3v0309110, Lj0g3v0037219, Lj0g3v0264709, Lj0g3v0035289, Lj0g3v0151469, Lj1g3v0411370, Lj1g3v2064370, Lj0g3v0188919, Lj4g3v1288500, Lj5g3v0841160, Lj1g3v0984420, Lj4g3v0865400, Lj6g3v0669970, Lj0g3v0256019, Lj4g3v1514840, Lj2g3v0025860, Lj0g3v0070119,
Lj1g3v4714130, Lj0g3v0045239, Lj0g3v0000389, Lj3g3v0478220, Lj1g3v4862700, Lj3g3v0950150, Lj1g3v1222560, Lj0g3v0231219, Lj4g3v2631040, Lj4g3v2400530, Lj0g3v0150649, Lj2g3v3223900, Lj3g3v3326010, Lj1g3v2432910, Lj2g3v2535450, Lj2g3v0781590, Lj4g3v2313590, Lj1g3v2295060, Lj1g3v1820920, Lj4g3v0772160, Lj0g3v0067379, Lj1g3v5062430, Lj0g3v0243649, Lj0g3v0229239, Lj1g3v4578660,
Lj1g3v1787640, Lj6g3v0184230, Lj0g3v0018369, Lj0g3v0057949, Lj0g3v0114059, Lj5g3v1697650, Lj6g3v1589750, Lj1g3v5061310, Lj5g3v2297810, Lj4g3v2192540, Lj5g3v2099730, Lj2g3v0766590, Lj5g3v1605670

Regulon: Lj0g3v0040729 targets
